Siroheme biosynthesis in Ustilago trichophora

Class: Porphyrin-containing compound metabolism. Proteins placed by automatic annotation (unreviewed entries).

Sub-pathway: sirohydrochlorin from precorrin-2
Step 1 of 1: precorrin-2 dehydrogenase (EC 1.3.1.76). Genes: UTRI_00528_B (A0A5C3DPY9), UTRI_00528 (A0A5C3DV36)
  precorrin-2 + NAD(+) = sirohydrochlorin + NADH + 2 H(+) [RHEA:15613]
